Organism: Hwangdonia SCSIO 19198, genome GCF_032814565.1 (Bacteroidota); 35 of 67 orthologous groups of one pathway present.

- DusA, tRNA-dihydrouridine synthase (COG0042; EC 1.3.1.91): RNZ46_RS06870 (WP_316984637.1, 331 aa)
  (1) 5,6-dihydrouridine(20) in tRNA + NADP(+) = uridine(20) in tRNA + NADPH + H(+). (2) 5,6-dihydrouridine(20) in tRNA + NAD(+) = uridine(20) in tRNA + NADH + H(+)
- MiaA, tRNA A37 N6-isopentenylltransferase MiaA (COG0324; EC 2.5.1.75): RNZ46_RS02050 (WP_316983729.1, 319 aa)
  adenosine(37) in tRNA + dimethylallyl diphosphate = N(6)-dimethylallyladenosine(37) in tRNA + diphosphate
- MiaB, tRNA A37 methylthiotransferase MiaB (COG0621; EC 2.8.4.3): RNZ46_RS02865 (WP_316983886.1, 482 aa), RNZ46_RS03280 (WP_316983961.1, 441 aa), RNZ46_RS14820 (WP_316982947.1, 433 aa)
  N(6)-dimethylallyladenosine(37) in tRNA + (sulfur carrier)-SH + AH2 + 2 S-adenosyl-L-methionine = 2-methylsulfanyl-N(6)-dimethylallyladenosine(37) in tRNA + (sulfur carrier)-H + 5'-deoxyadenosine + L-methionine + A + S-adenosyl-L-homocysteine + 2 H(+)
- MiaE, tRNA isopentenyl-2-thiomethyl-A37 hydroxylase MiaE (COG4445): RNZ46_RS13810 (WP_316982752.1, 193 aa)
- TsaB, tRNA A37 threonylcarbamoyladenosine modification protein TsaB (COG1214): RNZ46_RS08870 (WP_316981856.1, 226 aa)
- TsaC, tRNA A37 threonylcarbamoyladenosine synthetase subunit TsaC/SUA5/YrdC (COG0009; EC 2.7.7.87): RNZ46_RS00580 (WP_316983454.1, 206 aa), RNZ46_RS01345 (WP_316983596.1, 186 aa)
  L-threonine + hydrogencarbonate + ATP = L-threonylcarbamoyladenylate + diphosphate + H2O
- TsaD, tRNA A37 threonylcarbamoyltransferase TsaD (COG0533; EC 2.3.1.234): RNZ46_RS16080 (WP_316983192.1, 340 aa)
  L-threonylcarbamoyladenylate + adenosine(37) in tRNA = N(6)-L-threonylcarbamoyladenosine(37) in tRNA + AMP + H(+)
- TsaE, tRNA A37 threonylcarbamoyladenosine biosynthesis protein TsaE (COG0802): RNZ46_RS15225 (WP_316983026.1, 141 aa)
- TrmB, tRNA G46 N7-methylase TrmB (COG0220; EC 2.1.1.33): RNZ46_RS05315 (WP_316984340.1, 225 aa)
  guanosine(46) in tRNA + S-adenosyl-L-methionine = N(7)-methylguanosine(46) in tRNA + S-adenosyl-L-homocysteine
- TrmD, tRNA G37 N-methylase TrmD (COG0336; EC 2.1.1.228): RNZ46_RS15915 (WP_316983161.1, 225 aa)
  guanosine(37) in tRNA + S-adenosyl-L-methionine = N(1)-methylguanosine(37) in tRNA + S-adenosyl-L-homocysteine + H(+)
- MnmA, tRNA U34 2-thiouridine synthase MnmA/TrmU, contains the PP-loop ATPase domain (COG0482; EC 2.8.1.13): RNZ46_RS01800 (WP_316983682.1, 395 aa)
  S-sulfanyl-L-cysteinyl-[protein] + uridine(34) in tRNA + AH2 + ATP = 2-thiouridine(34) in tRNA + L-cysteinyl-[protein] + A + AMP + diphosphate + H(+)
- MnmC, tRNA U34 5-methylaminomethyl-2-thiouridine-forming methyltransferase MnmC (COG4121; EC 2.1.1.61): RNZ46_RS03525 (WP_316984004.1, 243 aa)
  5-aminomethyl-2-thiouridine(34) in tRNA + S-adenosyl-L-methionine = 5-methylaminomethyl-2-thiouridine(34) in tRNA + S-adenosyl-L-homocysteine + H(+)
- MnmE, tRNA U34 5-carboxymethylaminomethyl modifying GTPase MnmE/TrmE (COG0486): RNZ46_RS14495 (WP_316982885.1, 467 aa)
- MnmG, tRNA U34 5-carboxymethylaminomethyl modifying enzyme MnmG/GidA (COG0445): RNZ46_RS07105 (WP_316984683.1, 623 aa)
- PcnB, tRNA nucleotidyltransferase/poly(A) polymerase (COG0617; EC 2.7.7.72): RNZ46_RS01350 (WP_316983597.1, 471 aa)
  a tRNA precursor + 2 CTP + ATP = a tRNA with a 3' CCA end + 3 diphosphate
- QueA, S-adenosylmethionine:tRNA-ribosyltransferase-isomerase (queuine synthetase) (COG0809; EC 2.4.99.17): RNZ46_RS04215 (WP_316984127.1, 349 aa)
  7-aminomethyl-7-carbaguanosine(34) in tRNA + S-adenosyl-L-methionine = epoxyqueuosine(34) in tRNA + adenine + L-methionine + 2 H(+)
- QueD, 6-pyruvoyl-tetrahydropterin synthase (COG0720; EC 4.1.2.50): RNZ46_RS06720 (WP_316984611.1, 150 aa), RNZ46_RS11280 (WP_316982299.1, 136 aa)
  7,8-dihydroneopterin 3'-triphosphate + H2O = 6-carboxy-5,6,7,8-tetrahydropterin + triphosphate + acetaldehyde + 2 H(+)
- QueE, 7-carboxy-7-deazaguanine synthase NrdG/QueE (COG0602; EC:4.3.99.3): RNZ46_RS13155 (WP_316982627.1, 209 aa)
  6-carboxy-5,6,7,8-tetrahydropterin + H(+) = 7-carboxy-7-carbaguanine + NH4(+)
- QueG, Epoxyqueuosine reductase QueG (queuosine biosynthesis) (COG1600; EC 1.17.99.6): RNZ46_RS08745 (WP_316981832.1, 307 aa)
  epoxyqueuosine(34) in tRNA + AH2 = queuosine(34) in tRNA + A + H2O
- SpoU, tRNA G18 (ribose-2'-O)-methylase SpoU (COG0566; EC 2.1.1.34): RNZ46_RS03070 (WP_316984957.1, 264 aa), RNZ46_RS03100 (WP_316983927.1, 217 aa), RNZ46_RS09060 (WP_316981891.1, 175 aa), RNZ46_RS09440 (WP_316981963.1, 245 aa), RNZ46_RS09930 (WP_316982050.1, 239 aa), RNZ46_RS16095 (WP_316983195.1, 166 aa)
  guanosine(18) in tRNA + S-adenosyl-L-methionine = 2'-O-methylguanosine(18) in tRNA + S-adenosyl-L-homocysteine + H(+)
- TadA, tRNA(Arg) A34 adenosine deaminase TadA (COG0590; EC 3.5.4.33): RNZ46_RS04045 (WP_316984093.1, 159 aa), RNZ46_RS08355 (WP_316984928.1, 149 aa)
  adenosine(34) in tRNA + H2O + H(+) = inosine(34) in tRNA + NH4(+)
- RluF, tRNA(Tyr)-35 pseudouridylate synthase RluF (COG1187): RNZ46_RS04510 (WP_316984185.1, 280 aa), RNZ46_RS10960 (WP_316982243.1, 196 aa), RNZ46_RS13125 (WP_316982621.1, 251 aa)
- Tgt, Queuine/archaeosine tRNA-ribosyltransferase (COG0343; EC 2.4.2.29): RNZ46_RS00895 (WP_316983508.1, 376 aa)
  7-aminomethyl-7-carbaguanine + guanosine(34) in tRNA = 7-aminomethyl-7-carbaguanosine(34) in tRNA + guanine
- TilS, tRNA(Ile)-lysidine synthase TilS/MesJ or tRNA-C32 2-thiocytidine synthase TtcA (COG0037; EC 6.3.4.19;EC 2.8.1.-): RNZ46_RS13960 (WP_316982781.1, 436 aa)
  cytidine(34) in tRNA(Ile2) + L-lysine + ATP = lysidine(34) in tRNA(Ile2) + AMP + diphosphate + H(+)
- Trm4, tRNA-C34 or C48 C5-methylase Trm4/Trm9 (COG0144; EC:2.1.1.229;EC 2.1.1.-): RNZ46_RS02930 (WP_316983898.1, 404 aa)
  5-(carboxymethyl)uridine(34) in tRNA + S-adenosyl-L-methionine = 5-(2-methoxy-2-oxoethyl)uridine(34) in tRNA + S-adenosyl-L-homocysteine
- TrmA, tRNA/tmRNA/rRNA uracil-C5-methylase, TrmA/RlmC/RlmD family (COG2265; EC 2.1.1.35;EC 2.1.1.189;EC 2.1.1.190): RNZ46_RS16595 (WP_316983289.1, 471 aa)
  uridine(54) in tRNA + S-adenosyl-L-methionine = 5-methyluridine(54) in tRNA + S-adenosyl-L-homocysteine + H(+); uridine(747) in 23S rRNA + S-adenosyl-L-methionine = 5-methyluridine(747) in 23S rRNA + S-adenosyl-L-homocysteine + H(+); uridine(1939) in 23S rRNA + S-adenosyl-L-methionine = 5-methyluridine(1939) in 23S rRNA + S-adenosyl-L-homocysteine + H(+)
- CmoB, tRNA-U34 carboxymethyltransferase CmoB (COG0500; EC 2.5.1.-): RNZ46_RS13415 (WP_316982678.1, 195 aa)
- CmoM, tRNA-U34 5-carboxymethoxyuridine methylase CmoM (COG2227; EC:2.1.1.-): RNZ46_RS01615 (WP_316983647.1, 215 aa), RNZ46_RS01680 (WP_316983660.1, 300 aa), RNZ46_RS07110 (WP_316984684.1, 286 aa), RNZ46_RS09050 (WP_316981889.1, 219 aa), RNZ46_RS10220 (WP_316982105.1, 266 aa), RNZ46_RS13045 (WP_316982606.1, 233 aa)
- TapT, tRNA-U47 aminocarboxypropyltransferase TapT (COG1187; EC:2.5.1.25): RNZ46_RS04510 (WP_316984185.1, 280 aa), RNZ46_RS10960 (WP_316982243.1, 196 aa), RNZ46_RS13125 (WP_316982621.1, 251 aa)
  a uridine in tRNA + S-adenosyl-L-methionine = a 3-[(3S)-3-amino-3-carboxypropyl]uridine in tRNA + S-methyl-5'-thioadenosine + H(+)
- TrmL, tRNA(Leu) C34 or U34 (ribose-2'-O)-methylase TrmL, contains SPOUT domain (COG0219; EC 2.1.1.207): RNZ46_RS10745 (WP_316982202.1, 150 aa)
  (1) cytidine(34) in tRNA + S-adenosyl-L-methionine = 2'-O-methylcytidine(34) in tRNA + S-adenosyl-L-homocysteine + H(+). (2) 5-carboxymethylaminomethyluridine(34) in tRNA(Leu) + S-adenosyl-L-methionine = 5-carboxymethylaminomethyl-2'-O-methyluridine(34) in tRNA(Leu) + S-adenosyl-L-homocysteine + H(+)
- TrmN6, tRNA1(Val) A37 N6-methylase TrmN6 (COG4123; EC 2.1.1.223): RNZ46_RS05265 (WP_316984331.1, 245 aa)
  adenosine(37) in tRNA1(Val) + S-adenosyl-L-methionine = N(6)-methyladenosine(37) in tRNA1(Val) + S-adenosyl-L-homocysteine + H(+)
- TrmR, tRNA 5-hydroxyU34 O-methylase TrmR/YrrM (COG4122; EC 2.1.1.-): RNZ46_RS01340 (WP_316983595.1, 223 aa), RNZ46_RS01715 (WP_316983666.1, 261 aa), RNZ46_RS10170 (WP_316982096.1, 214 aa)
- Trm14, tRNA-G6 N2-methylase Trm14 (COG0116; EC 2.1.1.256): RNZ46_RS16625 (WP_316983295.1, 385 aa)
  guanosine(6) in tRNA + S-adenosyl-L-methionine = N(2)-methylguanosine(6) in tRNA + S-adenosyl-L-homocysteine + H(+)
- TruA, tRNA-U38,U39,U40 pseudouridine synthase TruA (COG0101; EC 5.4.99.12): RNZ46_RS10665 (WP_316982186.1, 247 aa), RNZ46_RS15110 (WP_316983003.1, 258 aa)
  uridine(38/39/40) in tRNA = pseudouridine(38/39/40) in tRNA
- TruB, tRNA-U55 pseudouridine synthase TruB (COG0130; EC 5.4.99.25): RNZ46_RS06175 (WP_316984508.1, 237 aa)
  uridine(55) in tRNA = pseudouridine(55) in tRNA
Not found in this genome: TcdA (COG1179), Bud32 (COG3642), Pcc1 (COG2892), Trm11 (COG1041), QueC (COG0603), QueFC (COG0780), CCA1 (COG1746), Cgi121 (COG1617), Gcd14 (COG2519), Pus10 (COG1258), SEN2 (COG1676), SelU (COG2603), Tan1 (COG1818), Thg1 (COG4021), TiaS (COG1571), TmcA (COG1444), TmcAL (COG1323), Trl1 (COG5324), Trm5 (COG2520), Trm7 (COG0293), TrmFO (COG1206), TrmJ (COG0565), Dcm (COG0270), TrmK (COG2384), TrmO (COG1720), TrmY (COG1901), Trm1 (COG1867), Trm10 (COG2419), TruD (COG0585), Tyw1 (COG0731), Tyw3 (COG1590),  (COG2117)

Pathway or system: tRNA modification.
